Pathway: Protein processing in endoplasmic reticulum - Thalassospira lucentensis
KEGG pathway tlu04141
Organism: Thalassospira lucentensis (Prokaryotes > Bacteria > Alphaproteobacteria > Thalassospira)
Genes are placed on KEGG's reference pathway by orthology. The organism may not use every step.
Class: Genetic Information Processing > Folding, sorting and degradation

## Genes
- htpG (R1T41_11440): molecular chaperone HtpG [K04079]
- R1T41_16915: Hsp20/alpha crystallin family protein [K13993]
- R1T41_21390: Hsp20/alpha crystallin family protein [K13993]
